Cellular respiration > oxidative phosphorylation > NADH dehydrogenase complex > non-core modules > alpha subcomplex > component NDUFA2
Triticum aestivum, MapMan bin assignment (PLAZA 5.0)

Identifier: 2.4.1.4.1.2
Parent bin: Cellular respiration > oxidative phosphorylation > NADH dehydrogenase complex > non-core modules > alpha subcomplex

Genes assigned to this bin (3):
- LOC123053046 (NADH dehydrogenase [ubiquinone] 1 alpha subcomplex subunit 2)
- LOC123188958 (NADH dehydrogenase [ubiquinone] 1 alpha subcomplex subunit 2)
- LOC123045213 (NADH dehydrogenase [ubiquinone] 1 alpha subcomplex subunit 2)
